# Cell cycle organisation > cytokinesis > phragmoplast disassembly > NACK-PQR signalling pathway > MAPKK-kinase (NPK/ANP)

Organism: Sorghum bicolor
Source: MapMan bin assignment (PLAZA 5.0)

Genes assigned to this bin (2):
- LOC8056210 (mitogen-activated protein kinase kinase kinase NPK1)
- LOC8075371 (mitogen-activated protein kinase kinase kinase NPK1)

Identifier: 13.4.4.1.2
Parent bin: Cell cycle organisation > cytokinesis > phragmoplast disassembly > NACK-PQR signalling pathway
